(R)-mevalonate biosynthesis in Leptonychotes weddellii

Class: Metabolic intermediate biosynthesis. Proteins placed by automatic annotation (unreviewed entries).

Sub-pathway: (R)-mevalonate from acetyl-CoA
Step 2 of 3: hydroxymethylglutaryl-CoA synthase (EC 2.3.3.10). Genes: HMGCS2 (A0A2U3XM61), HMGCS1 (A0A2U3Z882)
  acetoacetyl-CoA + acetyl-CoA + H2O = (3S)-3-hydroxy-3-methylglutaryl-CoA + CoA + H(+) [RHEA:10188]
Step 3 of 3: hydroxymethylglutaryl-CoA reductase (NADPH) (EC 1.1.1.34). Genes: HMGCR (A0A2U3XUK0)
  (R)-mevalonate + 2 NADP(+) + CoA = (3S)-3-hydroxy-3-methylglutaryl-CoA + 2 NADPH + 2 H(+) [RHEA:15989]
